Organism: Kushneria sinocarnis. Proteins placed by automatic annotation (unreviewed entries).

Member: pyruvate, water dikinase (EC 2.7.9.2). Genes: C7446_1954 (A0A420WWB6)
  pyruvate + ATP + H2O = phosphoenolpyruvate + AMP + phosphate + 2 H(+) [RHEA:11364]
Member: glucose-6-phosphate isomerase (EC 5.3.1.9). Genes: pgi (C7446_2868, A0A420WT57)
  alpha-D-glucose 6-phosphate = beta-D-fructose 6-phosphate [RHEA:11816]
Member: triose-phosphate isomerase (EC 5.3.1.1). Genes: tpiA (C7446_3177, A0A420WT05), C7446_1799 (A0A420WVX5)
  D-glyceraldehyde 3-phosphate = dihydroxyacetone phosphate [RHEA:18585]
Member: phosphoenolpyruvate carboxykinase (ATP) (EC 4.1.1.49). Genes: pckA (C7446_1408, A0A420WWZ3)
  oxaloacetate + ATP = phosphoenolpyruvate + ADP + CO2 [RHEA:18617]

Pathway: gluconeogenesis (carbohydrate biosynthesis) in Kushneria sinocarnis.
